# Pentose phosphate pathway - Desulfovibrio mangrovi
KEGG pathway psyf00030
Organism: Desulfovibrio mangrovi (Prokaryotes > Bacteria > Thermodesulfobacteriota > Desulfovibrio)
Projected from a reference pathway through KEGG orthologs, so not all of it need apply to this organism.
Only part of this genome's gene assignments is listed here.
Class: Metabolism > Carbohydrate metabolism

[Pentose phosphate pathway (Pentose phosphate cycle) (module M00004, complete in this genome)]
1. beta-D-Glucose 6-phosphate => D-Glucono-1,5-lactone 6-phosphate. beta-D-Glucose 6-phosphate + NADP+ <=> D-Glucono-1,5-lactone 6-phosphate + NADPH + H+ (R02736, EC 1.1.1.363, 1.1.1.49). Catalysed by glucose-6-phosphate 1-dehydrogenase: zwf (N1030_10905). Alternatively: beta-D-Glucose 6-phosphate + NAD+ <=> D-Glucono-1,5-lactone 6-phosphate + NADH + H+ (R10907, EC 1.1.1.363). Catalysed by glucose-6-phosphate 1-dehydrogenase: zwf.
2. D-Glucono-1,5-lactone 6-phosphate => 6-Phospho-D-gluconate. D-Glucono-1,5-lactone 6-phosphate + H2O <=> 6-Phospho-D-gluconate (R02035, EC 3.1.1.31). Catalysed by 6-phosphogluconolactonase: pgl (N1030_06970).
3. 6-Phospho-D-gluconate => D-Ribulose 5-phosphate. 6-Phospho-D-gluconate + NADP+ <=> D-Ribulose 5-phosphate + CO2 + NADPH + H+ (R01528, EC 1.1.1.44). Catalysed by 6-phosphogluconate dehydrogenase: gnd (N1030_10900). Alternatively: 6-Phospho-D-gluconate + NAD+ <=> D-Ribulose 5-phosphate + CO2 + NADH + H+ (R10221, EC 1.1.1.343). Catalysed by 6-phosphogluconate dehydrogenase: gnd.
4. D-Ribulose 5-phosphate <=> D-Xylulose 5-phosphate (R01529, EC 5.1.3.1). Catalysed by ribulose-phosphate 3-epimerase: rpe (N1030_08430).
5. From the product of step 3: D-Ribulose 5-phosphate <=> D-Ribose 5-phosphate. D-Ribose 5-phosphate <=> D-Ribulose 5-phosphate (R01056, EC 5.3.1.6). Catalysed by ribose 5-phosphate isomerase B: rpiB (N1030_05770).
6. D-Ribose 5-phosphate + D-Xylulose 5-phosphate <=> Sedoheptulose 7-phosphate + D-Glyceraldehyde 3-phosphate. Sedoheptulose 7-phosphate + D-Glyceraldehyde 3-phosphate <=> D-Ribose 5-phosphate + D-Xylulose 5-phosphate (R01641, EC 2.2.1.1). Catalysed by transketolase: tkt (N1030_08425).
7. Sedoheptulose 7-phosphate + D-Glyceraldehyde 3-phosphate <=> D-Erythrose 4-phosphate + D-Fructose 6-phosphate (R08575, EC 2.2.1.2). Catalysed by transaldolase: fsa (N1030_04735).
8. D-Erythrose 4-phosphate + D-Xylulose 5-phosphate <=> D-Fructose 6-phosphate + D-Glyceraldehyde 3-phosphate. D-Fructose 6-phosphate + D-Glyceraldehyde 3-phosphate <=> D-Erythrose 4-phosphate + D-Xylulose 5-phosphate (R01067, EC 2.2.1.1). Catalysed by transketolase: tkt.
9. D-Fructose 6-phosphate <=> alpha-D-Glucose 6-phosphate. alpha-D-Glucose 6-phosphate <=> D-Fructose 6-phosphate (R13199, EC 5.3.1.9). Catalysed by glucose-6-phosphate isomerase: N1030_15205.
10. alpha-D-Glucose 6-phosphate <=> beta-D-Glucose 6-phosphate (R02739, EC 5.3.1.9). Catalysed by glucose-6-phosphate isomerase: N1030_15205.

[Formaldehyde assimilation, ribulose monophosphate pathway (module M00345, partly present)]
1. D-Ribulose 5-phosphate + Formaldehyde <=> D-arabino-Hex-3-ulose 6-phosphate. Reaction R05338.
2. D-arabino-Hex-3-ulose 6-phosphate <=> D-Fructose 6-phosphate. Reaction R05339.
3. D-Fructose 6-phosphate => D-Fructose 1,6-bisphosphate. ATP + D-Fructose 6-phosphate <=> ADP + D-Fructose 1,6-bisphosphate (R00756, EC 2.7.1.11). Catalysed by 6-phosphofructokinase 1: N1030_03445.
4. D-Fructose 1,6-bisphosphate <=> D-Glyceraldehyde 3-phosphate. D-Fructose 1,6-bisphosphate <=> Glycerone phosphate + D-Glyceraldehyde 3-phosphate (R01068, EC 4.1.2.13). Catalysed by fructose-bisphosphate aldolase, class II: fba (N1030_03240); fructose-bisphosphate aldolase, class I: N1030_12070, N1030_15240; fructose-bisphosphate aldolase / 2-amino-3,7-dideoxy-D-threo-hept-6-ulosonate synthase: N1030_15290, N1030_15295.

[Further reactions]
* D-Ribose 5-phosphate <=> 5-Phospho-alpha-D-ribose 1-diphosphate. ATP + D-Ribose 5-phosphate <=> AMP + 5-Phospho-alpha-D-ribose 1-diphosphate (R01049, EC 2.7.6.1). Catalysed by ribose-phosphate pyrophosphokinase: N1030_05800.
* D-Glyceraldehyde => D-Glycerate. D-Glyceraldehyde + H2O + Oxidized ferredoxin <=> D-Glycerate + H+ + Reduced ferredoxin (R08571, EC 1.2.7.5). Catalysed by aldehyde:ferredoxin oxidoreductase: N1030_02630, N1030_03890, N1030_10335.
* D-Fructose 1,6-bisphosphate => D-Fructose 6-phosphate. D-Fructose 1,6-bisphosphate + H2O <=> D-Fructose 6-phosphate + Orthophosphate (R00762, EC 3.1.3.11). Catalysed by fructose-1,6-bisphosphatase II: glpX (N1030_05985); fructose-1,6-bisphosphatase I: fbp (N1030_04650).
* alpha-D-Glucose 6-phosphate <=> beta-D-Fructose 6-phosphate (R02740, EC 5.3.1.9). Catalysed by glucose-6-phosphate isomerase: N1030_15205.
* D-Glycerate => 2-Phospho-D-glycerate. D-Glycerate + ATP <=> 2-Phospho-D-glycerate + ADP (R08572, EC 2.7.1.165). Catalysed by glycerate 2-kinase: N1030_08870.
* D-Ribose <=> D-Ribose 5-phosphate. ATP + D-Ribose <=> ADP + D-Ribose 5-phosphate (R01051, EC 2.7.1.15). Catalysed by ribokinase: rbsK (N1030_07520).
* alpha-D-Ribose 1-phosphate <=> D-Ribose 5-phosphate (R01057, EC 5.4.2.2). Catalysed by phosphoglucomutase: pgm (N1030_04085); phosphomannomutase / phosphoglucomutase: N1030_01180, N1030_10345.
* Deoxyribose <=> 2-Deoxy-D-ribose 5-phosphate. 2-Deoxy-D-ribose 5-phosphate + ADP <=> Deoxyribose + ATP (R02750, EC 2.7.1.15). Catalysed by ribokinase: rbsK.

[Modules complete in this genome]
* Pentose phosphate pathway (Pentose phosphate cycle) (M00004)
* PRPP biosynthesis, ribose-5P => PRPP (M00005)
* Pentose phosphate pathway, oxidative phase, glucose-6P => ribulose-5P (M00006)
* Pentose phosphate pathway, non-oxidative phase, fructose-6P => ribose-5P (M00007)
